EMBL GEMs Oerskovia turbata NRRL B 8019: Nucleotide Metabolism
Organism: Oerskovia turbata NRRL B 8019
3 reactions and 3 genes.
The model file names no subsystems; reactions are grouped by the subsystem or pathway that their identifiers have in BiGG, VMH, KEGG or MetaCyc, so a group may be only a fragment of its pathway.

1. Adenylate kinase (Inorganic triphosphate), EC 2.7.4.3
   AMP + Inorganic triphosphate <=> ADP + Diphosphate  (cytosol)
   Genes: WP_030151921.1

2. CTP synthase  NH3, EC 6.3.4.2
   ATP + Ammonium + UTP => ADP + CTP + 2 H+ + Phosphate  (cytosol)
   Genes: WP_030152209.1

3. 5-Methylcytosine aminohydrolase, EC 3.5.4.1
   H+ + H2O + 5-Methylcytosine <=> Ammonium + Thymine  (cytosol)
   Genes: WP_030153537.1